Polypeptide chain elongation in Golovinomyces cichoracearum

Class: Protein biosynthesis. Proteins placed by automatic annotation (unreviewed entries).

Member. Genes: GcM3_135001 (A0A420I353)
  ATP + H2O = ADP + phosphate + H(+) [RHEA:13065]
Other members. Genes: MEF1 (GcM3_018005, A0A420J8A9)
